EMBL GEMs Salibacterium halotolerans S7: Pyrimidine catabolism
Organism: Salibacterium halotolerans S7
3 reactions and 1 gene.
The model file names no subsystems; reactions are grouped by the subsystem or pathway that their identifiers have in BiGG, VMH, KEGG or MetaCyc, so a group may be only a fragment of its pathway.

1. Dihydropyrimidinase (5,6-dihydrouracil), EC 3.5.2.2
   5,6-dihydrouracil + H2O -> H+ + N-Carbamoyl-beta-alanine  (cytosol)

2. B-ureidopropionase, EC 3.5.1.6
   2 H+ + H2O + N-Carbamoyl-beta-alanine -> Beta-Alanine + CO2 + Ammonium  (cytosol)
   Genes: WP_093335684.1

3. Dihydrouracil dehydrogenase (NADP), EC 1.3.1.2
   5,6-dihydrouracil + NADP+ <-> H+ + NADPH + Uracil  (cytosol)